Organism: Phycicoccus elongatus Lp2. Proteins placed by automatic annotation (unreviewed entries).

Sub-pathway: CoA from (R)-pantothenate
Step 1 of 5: pantothenate kinase (EC 2.7.1.33). Genes: coaA (BN10_920057, N0E3F2)
  (R)-pantothenate + ATP = (R)-4'-phosphopantothenate + ADP + H(+) [RHEA:16373]
Step 4 of 5: pantetheine-phosphate adenylyltransferase (EC 2.7.7.3). Genes: coaD (BN10_40012, N0E254)
  (R)-4'-phosphopantetheine + ATP + H(+) = 3'-dephospho-CoA + diphosphate [RHEA:19801]
Step 5 of 5: dephospho-CoA kinase (EC 2.7.1.24). Genes: coaE (BN10_1380005, N0E2N6)
  3'-dephospho-CoA + ATP = ADP + CoA + H(+) [RHEA:18245]

Pathway: coenzyme A biosynthesis (cofactor biosynthesis) in Phycicoccus elongatus Lp2.
